Amino Acid Metabolism in Halanaerobium salsuginis ATCC 51327
Subsystem of EMBL GEMs Halanaerobium salsuginis ATCC 51327, a genome-scale metabolic model of Halanaerobium salsuginis ATCC 51327. It holds 6 reactions and 2 genes.
The model file names no subsystems; reactions are grouped by the subsystem or pathway that their identifiers have in BiGG, VMH, KEGG or MetaCyc, so a group may be only a fragment of its pathway.

1. Citramalate synthase
   Acetyl-CoA + H2O + Pyruvate => CoA + H+ + Citramalate  (cytosol)
   Genes: WP_089858086.1

2. Citramalate dehydratase
   Citramalate <=> H2O + Citraconate  (cytosol)

3. 3-methylmalate hydratase, EC 4.2.1.35
   H2O + Citraconate <=> D-erythro-3-Methylmalate  (cytosol)

4. 3-methylmalate dehydrogenase, EC 1.1.1
   NAD+ + D-erythro-3-Methylmalate => H+ + NADH + 2-methyl-3-oxosuccinate  (cytosol)

5. 2-methyl-3-oxosuccinate decarboxylation, EC 4.1.1.3
   H+ + 2-methyl-3-oxosuccinate => 2-Oxobutanoate + CO2  (cytosol)
   Genes: none (spontaneous)

6. Ornithine transacetylase, EC 2.3.1.35
   N2-Acetyl-L-ornithine + L-Glutamate <=> N-Acetyl-L-glutamate + Ornithine  (cytosol)
   Genes: WP_089862632.1

Genes: WP_089858086.1, WP_089862632.1